Organism: Trabulsiella odontotermitis. Proteins placed by automatic annotation (unreviewed entries).

Sub-pathway: D-glycero-alpha-D-manno-heptose 7-phosphate and D-glycero-beta-D-manno-heptose 7-phosphate from sedoheptulose 7-phosphate
Step 1 of 1: D-sedoheptulose-7-phosphate isomerase (EC 5.3.1.28). Genes: gmhA (GM31_04275, A0A0L0GTW3)
  2 D-sedoheptulose 7-phosphate = D-glycero-alpha-D-manno-heptose 7-phosphate + D-glycero-beta-D-manno-heptose 7-phosphate [RHEA:27489]

Pathway: D-glycero-D-manno-heptose 7-phosphate biosynthesis (carbohydrate biosynthesis) in Trabulsiella odontotermitis.
